A KEGG organism pathway
Organism: Delphinus delphis (saddleback dolphin) (Eukaryotes > Animals > Mammals > Artiodactyla)
The steps and any description are KEGG's general ones. This genome's genes are matched to them by orthology.

[Interactions and regulation (reference wiring, genes placed by orthology)]
- Calcium cation activates PRKCA/PRKCB/PRKCG.
- Acetylcholine activates CHRM2, CHRM4, 132419772 [CHRNA7], CHRM1/CHRM3/CHRM5, CHRM5, CHRM3, CHRM1 and CHRNA4 group (CHRNA4, CHRNB2, CHRNA3, CHRNB4, CHRNA6, 132419772 [CHRNA7]).
- CHRM2 activates GNAI1 group (GNAI1, GNAI2, GNAI3, GNAO1, GNB1, GNB2, GNB5, GNG3, GNG4, GNG5, GNG7, GNG8, GNG10, GNG11, GNG14, GNG12, GNG13, GNGT1, GNGT2).
- GNAI1 group inhibits CACNA1A/CACNA1B.
- CHRM4 activates GNAI1 group.
- CHRM1 activates GNAQ/GNA11.
- GNAQ/GNA11 activates PLCB2 group (PLCB2, PLCB3, PLCB1, PLCB4).
- PLCB2 group activates D-myo-Inositol 1,4,5-trisphosphate and Diacylglycerol.
- Diacylglycerol activates PRKCA/PRKCB/PRKCG.
- D-myo-Inositol 1,4,5-trisphosphate activates ITPR1/ITPR2.
- CHRM3 activates GNAQ/GNA11.
- CHRM5 activates GNAQ/GNA11.
- GNAI1 group activates KCNJ3/KCNJ6 and PIK3CG/PIK3R6/PIK3R5.
- GNAI1 group inhibits ADCY1 group (ADCY1, ADCY2, ADCY3, ADCY4, ADCY5, ADCY6, ADCY7, ADCY8, ADCY9).
- PIK3CG/PIK3R6/PIK3R5 indirectly activates HRAS group (HRAS, KRAS, NRAS, 132422776 [HRAS]).
- HRAS group indirectly activates MAP2K1.
- MAP2K1 activates MAPK1/MAPK3 by phosphorylation.
- MAPK1/MAPK3 activates FOS.
- ADCY1 group activates 3',5'-Cyclic AMP.
- 3',5'-Cyclic AMP activates PRKACA/PRKACB.
- PRKACA/PRKACB activates Sodium cation/Calcium cation.
- PRKACA/PRKACB activates ADCY1 group.
- PRKACA/PRKACB indirectly activates MAPK1/MAPK3.
- Sodium cation/Calcium cation activates CAMK2A group (CAMK2A, CAMK2D, CAMK2B, CAMK2G, CAMK4) and FYN.
- FYN activates PIK3CA group (PIK3CA, PIK3CB, PIK3CD, PIK3R3, PIK3R2, PIK3R1).
- PIK3CA group activates AKT3/AKT2/AKT1 by phosphorylation.
- AKT3/AKT2/AKT1 activates BCL2.
- CAMK2A group indirectly activates MAPK1/MAPK3.
- MAPK1/MAPK3 indirectly activates CREB1 group (CREB1, ATF4, CREB3L3, CREB3, CREB3L1, CREB3L2, CREB3L4, CREB5).
- CHRNA4 group activates JAK2.
- JAK2 activates PIK3CA group.

[Genes]
- CHAT (132439389): (RefSeq) choline O-acetyltransferase [K00623; EC 2.3.1.6]
- PIK3CA (132424916): (RefSeq) phosphatidylinositol 4,5-bisphosphate 3-kinase catalytic subunit alpha isoform [K00922; EC 2.7.1.153]
- PIK3CB (132425021): (RefSeq) phosphatidylinositol 4,5-bisphosphate 3-kinase catalytic subunit beta isoform [K00922; EC 2.7.1.153]
- PIK3CD (132426919): (RefSeq) phosphatidylinositol 4,5-bisphosphate 3-kinase catalytic subunit delta isoform [K00922; EC 2.7.1.153]
- ACHE (132438271): (RefSeq) acetylcholinesterase isoform X1 [K01049; EC 3.1.1.7]
- BCL2 (132436327): apoptosis regulator Bcl-2 [K02161]
- PIK3R3 (132420358): phosphoinositide-3-kinase regulatory subunit alpha/beta/delta [K02649]
- PIK3R2 (132422912): phosphoinositide-3-kinase regulatory subunit alpha/beta/delta [K02649]
- PIK3R1 (132423528): phosphoinositide-3-kinase regulatory subunit alpha/beta/delta [K02649]
- PRKCA (132414178): (RefSeq) protein kinase C alpha type [K02677; EC 2.7.11.13]
- 132422776: GTPase HRas [K02833]
- HRAS (132430204): GTPase HRas [K02833]
- CHRM1 (132429248): muscarinic acetylcholine receptor M1 [K04129]
- CHRM2 (132430777): muscarinic acetylcholine receptor M2 [K04130]
- CHRM3 (132439475): muscarinic acetylcholine receptor M3 [K04131]
- CHRM4 (132429191): muscarinic acetylcholine receptor M4 [K04132]
- CHRM5 (132419645): muscarinic acetylcholine receptor M5 [K04133]
- CACNA1A (132422825): voltage-dependent calcium channel P/Q type alpha-1A [K04344]
- PRKACA (132422814): (RefSeq) cAMP-dependent protein kinase catalytic subunit alpha [K04345; EC 2.7.11.11]
- PRKACB (132433502): (RefSeq) cAMP-dependent protein kinase catalytic subunit beta isoform X1 [K04345; EC 2.7.11.11]
- GNG14 (132421816): guanine nucleotide-binding protein G(I)/G(S)/G(O) subunit gamma-12 [K04347]
- GNG12 (132432863): guanine nucleotide-binding protein G(I)/G(S)/G(O) subunit gamma-12 [K04347]
- MAP2K1 (132420885): (RefSeq) dual specificity mitogen-activated protein kinase kinase 1 [K04368; EC 2.7.12.2]
- MAPK1 (132436061): (RefSeq) mitogen-activated protein kinase 1 isoform X1 [K04371; EC 2.7.11.24]
- MAPK3 (132438124): (RefSeq) mitogen-activated protein kinase 3 [K04371; EC 2.7.11.24]
- ATF4 (132434094): cyclic AMP-dependent transcription factor ATF-4 [K04374]
- FOS (132420103): proto-oncogene protein c-fos [K04379]
- JAK2 (132427334): (RefSeq) tyrosine-protein kinase JAK2 isoform X1 [K04447; EC 2.7.10.2]
- AKT3 (132414392): (RefSeq) RAC-gamma serine/threonine-protein kinase isoform X1 [K04456; EC 2.7.11.1]
- AKT2 (132416502): (RefSeq) RAC-beta serine/threonine-protein kinase [K04456; EC 2.7.11.1]
- AKT1 (132419946): (RefSeq) RAC-alpha serine/threonine-protein kinase isoform X1 [K04456; EC 2.7.11.1]
- CAMK2A (132423150): (RefSeq) calcium/calmodulin-dependent protein kinase type II subunit alpha [K04515; EC 2.7.11.17]
- CAMK2D (132426126): (RefSeq) calcium/calmodulin-dependent protein kinase type II subunit delta isoform X1 [K04515; EC 2.7.11.17]
- CAMK2B (132430883): (RefSeq) calcium/calmodulin-dependent protein kinase type II subunit beta isoform X1 [K04515; EC 2.7.11.17]
- CAMK2G (132439917): (RefSeq) calcium/calmodulin-dependent protein kinase type II subunit gamma isoform X1 [K04515; EC 2.7.11.17]
- GNAO1 (132416288): guanine nucleotide-binding protein G(o) subunit alpha [K04534]
- GNB1 (132426199): guanine nucleotide-binding protein G(I)/G(S)/G(T) subunit beta-1 [K04536]
- GNB2 (132438284): guanine nucleotide-binding protein G(I)/G(S)/G(T) subunit beta-2 [K04537]
- GNB5 (132420992): guanine nucleotide-binding protein subunit beta-5 [K04539]
- GNG3 (132429996): guanine nucleotide-binding protein G(I)/G(S)/G(O) subunit gamma-3 [K04540]
- GNG4 (132439483): guanine nucleotide-binding protein G(I)/G(S)/G(O) subunit gamma-4 [K04541]
- GNG5 (132433547): guanine nucleotide-binding protein G(I)/G(S)/G(O) subunit gamma-5 [K04542]
- GNG7 (132422567): guanine nucleotide-binding protein G(I)/G(S)/G(O) subunit gamma-7 [K04543]
- GNG8 (132415820): guanine nucleotide-binding protein G(I)/G(S)/G(O) subunit gamma-8 [K04544]
- GNG10 (132427161): guanine nucleotide-binding protein G(I)/G(S)/G(O) subunit gamma-10 [K04545]
- GNG11 (132430650): guanine nucleotide-binding protein G(I)/G(S)/G(O) subunit gamma-11 [K04546]
- GNG13 (132437877): guanine nucleotide-binding protein G(I)/G(S)/G(O) subunit gamma-13 [K04547]
- GNGT1 (132430651): guanine nucleotide-binding protein G(T) subunit gamma-T1 [K04548]
- GNGT2 (132415381): guanine nucleotide-binding protein G(I)/G(S)/G(O) subunit gamma-T2 [K04549]
- GNAI1 (132430954): guanine nucleotide-binding protein G(i) subunit alpha [K04630]
- GNAI2 (132432317): guanine nucleotide-binding protein G(i) subunit alpha [K04630]
- GNAI3 (132434964): guanine nucleotide-binding protein G(i) subunit alpha [K04630]
- GNAQ (132427279): guanine nucleotide-binding protein G(q) subunit alpha [K04634]
- GNA11 (132422614): guanine nucleotide-binding protein subunit alpha-11 [K04635]
- CHRNA3 (132420791): nicotinic acetylcholine receptor alpha-3 [K04805]
- CHRNA4 (132438414): nicotinic acetylcholine receptor alpha-4 [K04806]
- CHRNA6 (132417484): nicotinic acetylcholine receptor alpha-6 [K04808]
- 132419772: nicotinic acetylcholine receptor alpha-7 [K04809]
- CHRNB2 (132422832): nicotinic acetylcholine receptor beta-2 [K04813]
- CHRNB4 (132419781): nicotinic acetylcholine receptor beta-4 [K04815]
- CACNA1B (132426876): voltage-dependent calcium channel N type alpha-1B [K04849]
- CACNA1C (132433397): voltage-dependent calcium channel L type alpha-1C [K04850]
- CACNA1D (132432384): voltage-dependent calcium channel L type alpha-1D [K04851]
- CACNA1F (132418063): voltage-dependent calcium channel L type alpha-1F [K04853]
- CACNA1S (132425031): voltage-dependent calcium channel L type alpha-1S [K04857]
- KCNQ1 (132430169): potassium voltage-gated channel KQT-like subfamily member 1 [K04926]
- KCNQ2 (132438943): potassium voltage-gated channel KQT-like subfamily member 2 [K04927]
- KCNQ3 (132413275): potassium voltage-gated channel KQT-like subfamily member 3 [K04928]
- KCNQ4 (132420052): potassium voltage-gated channel KQT-like subfamily member 4 [K04929]
- ITPR1 (132432469): inositol 1,4,5-triphosphate receptor type 1 [K04958]
- ITPR2 (132433561): inositol 1,4,5-triphosphate receptor type 2 [K04959]
- KCNJ2 (132415366): potassium inwardly-rectifying channel subfamily J member 2 [K04996]
- KCNJ3 (132428166): potassium inwardly-rectifying channel subfamily J member 3 [K04997]
- KCNJ6 (132424107): potassium inwardly-rectifying channel subfamily J member 6 [K05000]
- 132415326: potassium inwardly-rectifying channel subfamily J member 12/18 [K05005]
- KCNJ14 (132417284): potassium inwardly-rectifying channel subfamily J member 14 [K05007]
- FYN (132436982): (RefSeq) tyrosine-protein kinase Fyn isoform X1 [K05703; EC 2.7.10.2]
- PLCB2 (132420504): (RefSeq) 1-phosphatidylinositol 4,5-bisphosphate phosphodiesterase beta-2 isoform X2 [K05858; EC 3.1.4.11]
- PLCB3 (132430028): (RefSeq) 1-phosphatidylinositol 4,5-bisphosphate phosphodiesterase beta-3 isoform X1 [K05858; EC 3.1.4.11]
- PLCB1 (132437790): (RefSeq) 1-phosphatidylinositol 4,5-bisphosphate phosphodiesterase beta-1 isoform X1 [K05858; EC 3.1.4.11]
- PLCB4 (132437791): (RefSeq) 1-phosphatidylinositol 4,5-bisphosphate phosphodiesterase beta-4 [K05858; EC 3.1.4.11]
- CAMK4 (132423373): (RefSeq) calcium/calmodulin-dependent protein kinase type IV [K05869; EC 2.7.11.17]
- CREB1 (132428407): cyclic AMP-responsive element-binding protein 1 [K05870]
- KRAS (132433553): GTPase KRas [K07827]
- NRAS (132435506): GTPase NRas [K07828]
- ADCY1 (132430871): (RefSeq) adenylate cyclase type 1 [K08041; EC 4.6.1.1]
- ADCY2 (132423685): (RefSeq) adenylate cyclase type 2 [K08042; EC 4.6.1.1]
- ADCY3 (132435075): (RefSeq) adenylate cyclase type 3 [K08043; EC 4.6.1.1]
- ADCY4 (132420380): (RefSeq) adenylate cyclase type 4 [K08044; EC 4.6.1.1]
- ADCY5 (132424748): (RefSeq) adenylate cyclase type 5 [K08045; EC 4.6.1.1]
- ADCY6 (132433638): (RefSeq) adenylate cyclase type 6 [K08046; EC 4.6.1.1]
- ADCY7 (132417260): (RefSeq) adenylate cyclase type 7 [K08047; EC 4.6.1.1]
- ADCY8 (132440384): (RefSeq) adenylate cyclase type 8 [K08048; EC 4.6.1.1]
- ADCY9 (132437968): (RefSeq) adenylate cyclase type 9 [K08049; EC 4.6.1.1]
- CREB5 (132431099): cyclic AMP-responsive element-binding protein 5 [K09047]
- CREB3L3 (132422637): cyclic AMP-responsive element-binding protein 3 [K09048]
- CREB3 (132427258): cyclic AMP-responsive element-binding protein 3 [K09048]
- CREB3L1 (132429190): cyclic AMP-responsive element-binding protein 3 [K09048]
- CREB3L2 (132431229): cyclic AMP-responsive element-binding protein 3 [K09048]
- CREB3L4 (132437113): cyclic AMP-responsive element-binding protein 3 [K09048]
- SLC5A7 (132435163): solute carrier family 5 (high affinity choline transporter), member 7 [K14387]
- SLC18A3 (132439390): MFS transporter, DHA1 family, solute carrier family 18 (vesicular acetylcholine transporter), member A3 [K14636]
- PRKCB (132438084): (RefSeq) protein kinase C beta type isoform X1 [K19662; EC 2.7.11.13]
- PRKCG (132416660): (RefSeq) protein kinase C gamma type [K19663; EC 2.7.11.13]
- PIK3CG (132430603): (RefSeq) phosphatidylinositol 4,5-bisphosphate 3-kinase catalytic subunit gamma isoform isoform X1 [K21289; EC 2.7.1.153]
- PIK3R6 (132414053): phosphoinositide-3-kinase regulatory subunit 5/6 [K21290]
- PIK3R5 (132415064): phosphoinositide-3-kinase regulatory subunit 5/6 [K21290]

The pathway described above: Cholinergic synapse - Delphinus delphis (saddleback dolphin)
KEGG pathway ddp04725
Class: Organismal Systems > Nervous system

Acetylcholine (ACh) is a neurotransmitter widely distributed in the central (and also peripheral, autonomic and enteric) nervous system (CNS). In the CNS, ACh facilitates many functions, such as learning, memory, attention and motor control. When released in the synaptic cleft, ACh binds to two distinct types of receptors: Ionotropic nicotinic acetylcholine receptors (nAChR) and metabotropic muscarinic acetylcholine receptors (mAChRs). The activation of nAChR by ACh leads to the rapid influx of Na+ and Ca2+ and subsequent cellular depolarization. Activation of mAChRs is relatively slow (milliseconds to seconds) and, depending on the subtypes present (M1-M5), they directly alter cellular homeostasis of phospholipase C, inositol trisphosphate, cAMP, and free calcium. In the cleft, ACh may also be hydrolyzed by acetylcholinesterase (AChE) into choline and acetate. The choline derived from ACh hydrolysis is recovered by a presynaptic high-affinity choline transporter (CHT).
